L-lysine degradation via saccharopine pathway in Aliirhizobium cellulosilyticum

Class: Amino-acid degradation. Proteins placed by automatic annotation (unreviewed entries).

Sub-pathway: glutaryl-CoA from L-lysine
Step 6 of 6: dihydrolipoyllysine-residue succinyltransferase (EC 2.3.1.61). Genes: GGE31_004631 (A0A7W6SBY7)
  N(6)-[(R)-dihydrolipoyl]-L-lysyl-[protein] + succinyl-CoA = N(6)-[(R)-S(8)-succinyldihydrolipoyl]-L-lysyl-[protein] + CoA [RHEA:15213]
